Organism: Bos taurus

Inferred computationally, by protein orthology, from the curated human pathway; names of forms and residue numbers follow that pathway's proteins.

Steps, following the curated links (steps without a link are placed after those that make their inputs):

Step 1. MET binds SHC1-2
HGF:p-Y1234,Y1235,Y1349,Y1356-MET dimer [plasma membrane] + SHC1-2 [cytosol] => HGF:p-4Y-MET dimer:SHC1-2 [plasma membrane]
Where:
  HGF:p-Y1234,Y1235,Y1349,Y1356-MET dimer = complex of 2 HGF dimer:p-Y1234,Y1235,Y1349,Y1356-MET
  HGF dimer:p-Y1234,Y1235,Y1349,Y1356-MET = complex of p-Y1234,Y1235,Y1349,Y1356-MET, HGF dimer
  p-Y1234,Y1235,Y1349,Y1356-MET: with O4'-phospho-L-tyrosine at 1234, O4'-phospho-L-tyrosine at 1235, O4'-phospho-L-tyrosine at 1349, O4'-phospho-L-tyrosine at 1356
  HGF dimer = complex of HGF(32-494), HGF(495-728)
  HGF:p-4Y-MET dimer:SHC1-2 = complex of HGF:p-Y1234,Y1235,Y1349,Y1356-MET dimer, SHC1-2
References, PMID: 7731718
Follows, from another pathway: MET dimers autophosphorylate
Followed by: step 2

Step 2. MET phosphorylates SHC1-2
HGF:p-4Y-MET dimer:SHC1-2 [plasma membrane] + ATP [cytosol] => HGF:p-4Y-MET dimer:p-Y317-SHC1-2 [plasma membrane] + ADP [cytosol]
Catalysed by: HGF:p-4Y-MET dimer:SHC1-2 [plasma membrane], protein tyrosine kinase activity (active unit: HGF:p-Y1234,Y1235,Y1349,Y1356-MET dimer) (EC 2.7.10.2)
Where:
  HGF:p-4Y-MET dimer:p-Y317-SHC1-2 = complex of HGF:p-Y1234,Y1235,Y1349,Y1356-MET dimer, phospho-SHC1(1-473) {O4'-phospho-L-tyrosine at 317}
References, PMID: 7731718
Followed by: step 3

Step 3. SHC1-2 bound to MET recruits GRB2:SOS1
HGF:p-4Y-MET dimer:p-Y317-SHC1-2 [plasma membrane] + GRB2-1:SOS1 [cytosol] => HGF:p-4Y-MET dimer:p-Y317-SHC1-2:GRB2:SOS1 [plasma membrane]
Where:
  GRB2-1:SOS1 = complex of SOS1, GRB2-1
  HGF:p-4Y-MET dimer:p-Y317-SHC1-2:GRB2:SOS1 = complex of HGF:p-4Y-MET dimer:p-Y317-SHC1-2, GRB2-1:SOS1
References, PMID: 7731718
Followed by: step 4

Step 4. RAS guanyl nucleotide exchange by SOS1 bound to GRB2, SCH1-2 and MET
GTP [cytosol] + p21 RAS:GDP [plasma membrane] => p21 RAS:GTP [plasma membrane] + GDP [cytosol]
Catalysed by: HGF:p-4Y-MET dimer:p-Y317-SHC1-2:GRB2:SOS1 [plasma membrane], guanyl-nucleotide exchange factor activity (active unit: SOS1)
Where:
  p21 RAS:GDP = complex of GDP, mature p21 RAS
  mature p21 RAS = any of S-Farn-Me-PalmS KRAS4A, S-Farn-Me PalmS NRAS, S-Farn-Me-2xPalmS HRAS homologue G3MXH2
  S-Farn-Me-PalmS KRAS4A: with S-farnesyl-L-cysteine methyl ester at 186, S-palmitoyl-L-cysteine at 180
  S-Farn-Me PalmS NRAS: with S-farnesyl-L-cysteine methyl ester at 186, S-palmitoyl-L-cysteine at 181
  S-Farn-Me-2xPalmS HRAS homologue G3MXH2: with S-farnesyl-L-cysteine methyl ester at 186, S-palmitoyl-L-cysteine at 181, S-palmitoyl-L-cysteine at 184
  p21 RAS:GTP = complex of GTP, mature p21 RAS
References, PMID: 7731718
Leads on, in another pathway, to: RAS GEFs promote RAS nucleotide exchange

Step 5. MET binds RANBP10
HGF:p-Y1234,Y1235,Y1349,Y1356-MET dimer [plasma membrane] + RANBP10 [cytosol] => HGF:p-4Y-MET dimer:RANBP10 [plasma membrane]
Where:
  HGF:p-4Y-MET dimer:RANBP10 = complex of HGF:p-Y1234,Y1235,Y1349,Y1356-MET dimer, RANBP10
References, PMID: 14684163
Follows, from another pathway: MET dimers autophosphorylate

Step 6. Activated MET binds RANBP9 and SOS1
HGF:p-Y1234,Y1235,Y1349,Y1356-MET dimer [plasma membrane] + SOS1 [cytosol] + RANBP9 [cytosol] => HGF:p-4Y-MET dimer:RANBP9:SOS1 [plasma membrane]
Inhibitors (-): HGF:p-4Y-MET dimer:RANBP10 [plasma membrane]
Where:
  HGF:p-4Y-MET dimer:RANBP9:SOS1 = complex of HGF:p-Y1234,Y1235,Y1349,Y1356-MET dimer, SOS1, RANBP9
References, PMID: 12147692, 14684163
Follows, from another pathway: MET dimers autophosphorylate
Followed by: step 7

Step 7. RAS guanyl nucleotide exchange by SOS1 associated with RANBP9 and MET
GTP [cytosol] + p21 RAS:GDP [plasma membrane] => p21 RAS:GTP [plasma membrane] + GDP [cytosol]
Catalysed by: HGF:p-4Y-MET dimer:RANBP9:SOS1 [plasma membrane], guanyl-nucleotide exchange factor activity
References, PMID: 12147692
Leads on, in another pathway, to: RAS GEFs promote RAS nucleotide exchange

Step 8. MUC20 binds MET and inhibits GRB2 binding
MUC20 + HGF:p-Y1234,Y1235,Y1349,Y1356-MET dimer => HGF:p-4Y MET dimer:MUC20
Compartment: plasma membrane
Where:
  HGF:p-4Y MET dimer:MUC20 = complex of MUC20, HGF:p-Y1234,Y1235,Y1349,Y1356-MET dimer
References, PMID: 15314156
Follows, from another pathway: MET dimers autophosphorylate

Step 9. Activated MET recruits GRB2-1:SOS1
HGF:p-Y1234,Y1235,Y1349,Y1356-MET dimer [plasma membrane] + GRB2-1:SOS1 [cytosol] => HGF:p-4Y-MET dimer:GRB2-1:SOS1 [plasma membrane]
Inhibitors (-): HGF:p-4Y MET dimer:MUC20 [plasma membrane]
Where:
  HGF:p-4Y-MET dimer:GRB2-1:SOS1 = complex of HGF:p-Y1234,Y1235,Y1349,Y1356-MET dimer, GRB2-1:SOS1
References, PMID: 8703035, 9038378, 7708691, 9070211, 7513258
Follows, from another pathway: MET dimers autophosphorylate
Followed by: step 10

Step 10. RAS guanyl nucleotide exchange by MET-bound GRB2:SOS1
GTP [cytosol] + p21 RAS:GDP [plasma membrane] => p21 RAS:GTP [plasma membrane] + GDP [cytosol]
Catalysed by: HGF:p-4Y-MET dimer:GRB2-1:SOS1 [plasma membrane], guanyl-nucleotide exchange factor activity (active unit: GRB2-1:SOS1)
References, PMID: 9038378, 9070211
Leads on, in another pathway, to: RAS GEFs promote RAS nucleotide exchange

Genes (11): G3MXH2, GRB2, HGF, KRAS, MET, MUC20, NRAS, RANBP10, RANBP9, SHC1, SOS1

These steps make up the pathway: MET activates RAS signaling
Reactome R-BTA-8851805

Part of: Signaling by MET

References, PMID: 24951116, 10871282, 8703035, 9038378, 11741535, 12147692, 11420688, 9070211, 8906793, 11894096, 15314156, 18779368, 14684163, 7513258